Pathway: Benzoate degradation - Pyrobaculum arsenaticum
KEGG pathway pas00362
Organism: Pyrobaculum arsenaticum (Prokaryotes > Archaea > Thermoproteota > Pyrobaculum)
The steps and any description are KEGG's general ones. This genome's genes are matched to them by orthology.
Class: Metabolism > Xenobiotics biodegradation and metabolism

Reactions:
- Catechol => 2-Hydroxymuconate semialdehyde. Catechol + Oxygen <=> 2-Hydroxymuconate semialdehyde (R00816, EC 1.13.11.2). Catalysed by catechol 2,3-dioxygenase: Pars_0551.
- 3-Oxoadipyl-CoA => Succinyl-CoA + Acetyl-CoA. Succinyl-CoA + Acetyl-CoA <=> CoA + 3-Oxoadipyl-CoA (R00829, EC 2.3.1.16). Catalysed by acetyl-CoA acyltransferase: Pars_1071.
- 3-Oxopimeloyl-CoA => Glutaryl-CoA. 3-Oxopimeloyl-CoA + CoA <=> Glutaryl-CoA + Acetyl-CoA (R05586, EC 2.3.1.16). Catalysed by acetyl-CoA acyltransferase: Pars_1071.
- Acetoacetyl-CoA => Acetyl-CoA. 2 Acetyl-CoA <=> CoA + Acetoacetyl-CoA (R00238, EC 2.3.1.16, 2.3.1.9). Catalysed by acetyl-CoA C-acetyltransferase: Pars_0309, Pars_0457, Pars_0795; acetyl-CoA acyltransferase: Pars_1071.
- 3-Sulfocatechol => 2-Hydroxymuconate. 3-Sulfocatechol + Oxygen + H2O <=> 2-Hydroxymuconate + Sulfite (R07795, EC 1.13.11.2). Catalysed by catechol 2,3-dioxygenase: Pars_0551.
